Ligand: PDYN
Organism: Pan troglodytes

Receptors in cell-cell communication lists:
ACKR3: listed by ConnectomeDB2025; inferred from the human pair; PMID 32561830
OPRD1: listed by ConnectomeDB2025; inferred from the human pair; PMID 8624732
OPRK1: listed by ConnectomeDB2025; inferred from the human pair; PMID 39009835, 7869844
OPRM1 (Mu-type opioid receptor): listed by ConnectomeDB2025; inferred from the human pair; PMID 9689128